Organism: Paremcibacter congregatus ZYLT, genome GCF_006385135.1 (Alphaproteobacteria); 6 of 11 orthologous groups of one pathway present.

- ThiC, 4-amino-2-methyl-5-hydroxymethylpyrimidine (HMP) synthase ThiC (COG0422; EC 4.1.99.17): FIV45_RS08580 (WP_133118604.1, 612 aa)
  5-amino-1-(5-phospho-beta-D-ribosyl)imidazole + S-adenosyl-L-methionine = 4-amino-2-methyl-5-(phosphooxymethyl)pyrimidine + CO + 5'-deoxyadenosine + formate + L-methionine + 3 H(+)
- ThiD, Hydroxymethylpyrimidine/phosphomethylpyrimidine kinase (COG0351; EC 2.7.1.49;EC 2.7.4.7): FIV45_RS05270 (WP_099471345.1, 267 aa)
  4-amino-5-hydroxymethyl-2-methylpyrimidine + ATP = 4-amino-2-methyl-5-(phosphooxymethyl)pyrimidine + ADP + H(+); 4-amino-2-methyl-5-(phosphooxymethyl)pyrimidine + ATP = 4-amino-2-methyl-5-(diphosphooxymethyl)pyrimidine + ADP
- ThiS, Sulfur carrier protein ThiS (COG2104): FIV45_RS09390 (WP_204602345.1, 68 aa)
- ThiE, Thiamine monophosphate synthase (COG0352; EC 2.5.1.3): FIV45_RS00450 (WP_165777046.1, 210 aa), FIV45_RS04940 (WP_099471288.1, 208 aa)
  (1) 2-[(2R,5Z)-2-carboxy-4-methylthiazol-5(2H)-ylidene]ethyl phosphate + 4-amino-2-methyl-5-(diphosphooxymethyl)pyrimidine + 2 H(+) = thiamine phosphate + CO2 + diphosphate. (2) 2-(2-carboxy-4-methylthiazol-5-yl)ethyl phosphate + 4-amino-2-methyl-5-(diphosphooxymethyl)pyrimidine + 2 H(+) = thiamine phosphate + CO2 + diphosphate. (3) 4-methyl-5-(2-phosphooxyethyl)-thiazole + 4-amino-2-methyl-5-(diphosphooxymethyl)pyrimidine + H(+) = thiamine phosphate + diphosphate
- ThiG, Thiazole synthase ThiGH, ThiG subunit (COG2022; EC 2.8.1.10): FIV45_RS09385 (WP_133118610.1, 260 aa)
  [ThiS sulfur-carrier protein]-C-terminal-Gly-aminoethanethioate + 2-iminoacetate + 1-deoxy-D-xylulose 5-phosphate = [ThiS sulfur-carrier protein]-C-terminal Gly-Gly + 2-[(2R,5Z)-2-carboxy-4-methylthiazol-5(2H)-ylidene]ethyl phosphate + 2 H2O + H(+)
- ThiL, Thiamine monophosphate kinase (COG0611; EC 2.7.4.16): FIV45_RS08965 (WP_099474756.1, 329 aa)
  thiamine phosphate + ATP = thiamine diphosphate + ADP
Not found in this genome: ThiI (COG0301), ThiH (COG1060), ThiM (COG2145), ThiN (COG1564), ThiR (COG1992)

Pathway or system: Thiamine biosynthesis.
